Organism: Methylobacterium aquaticum. Proteins placed by automatic annotation (unreviewed entries).

Sub-pathway: protein N(6)-(lipoyl)lysine from octanoyl-[acyl-carrier-protein]
Step 1 of 2: lipoyl(octanoyl) transferase (EC 2.3.1.181). Genes: lipB (Maq22A_c24575, A0A0C6F537)
  octanoyl-[ACP] + L-lysyl-[protein] = N(6)-octanoyl-L-lysyl-[protein] + holo-[ACP] + H(+) [RHEA:17665]
Step 2 of 2: lipoyl synthase (EC 2.8.1.8). Genes: lipA (Maq22A_c17840, A0A0C6FDN5), lipA (VP06_01295, A0A0J6T5D0)
  [[Fe-S] cluster scaffold protein carrying a second [4Fe-4S](2+) cluster] + N(6)-octanoyl-L-lysyl-[protein] + 2 oxidized [2Fe-2S]-[ferredoxin] + 2 S-adenosyl-L-methionine + 4 H(+) = [[Fe-S] cluster scaffold protein] + N(6)-[(R)-dihydrolipoyl]-L-lysyl-[protein] + 4 Fe(3+) + 2 hydrogen sulfide + 2 5'-deoxyadenosine + 2 L-methionine + 2 reduced [2Fe-2S]-[ferredoxin] [RHEA:16585]

Pathway: protein lipoylation via endogenous pathway (protein modification) in Methylobacterium aquaticum.
